Clusters of the STRING functional association network
Organism: Dentipellis fragilis
Each line gives the genes, then the name.

EVG20_g11688 (Oxidored_q6 domain-containing protein); EVG20_g11299 (NADH dehydrogenase [ubiquinone] flavoprotein 1, mitochondrial); EVG20_g10856 (Uncharacterized protein); EVG20_g10655 (Uncharacterized protein); EVG20_g10922 (NmrA domain-containing protein); EVG20_g10035 (Uncharacterized protein); EVG20_g9746 (NADH-ubiquinone oxidoreductase); EVG20_g9273 (Peptidase_M16 domain-containing protein); EVG20_g8970 (Uncharacterized protein); EVG20_g8670 (NmrA domain-containing protein); EVG20_g8197 (F-box domain-containing protein); EVG20_g7773 (F-box domain-containing protein); EVG20_g7784 (Uncharacterized protein); EVG20_g7728 (Uncharacterized protein); EVG20_g7078 (Uncharacterized protein); EVG20_g6922 (Uncharacterized protein); EVG20_g6063 (NADH_4Fe-4S domain-containing protein); EVG20_g6065 (Complex1_51K domain-containing protein); EVG20_g5756 (Uncharacterized protein); EVG20_g5627 (Syntaxin-18_N domain-containing protein); EVG20_g5561 (Uncharacterized protein); EVG20_g5290 (Complex1_30kDa domain-containing protein); EVG20_g4917 (Uncharacterized protein); EVG20_g4136 (EF-hand domain-containing protein); EVG20_g4031 (Uncharacterized protein); EVG20_g3986 (F-box domain-containing protein); EVG20_g3666 (Uncharacterized protein); EVG20_g4089 (NAD(P)-bd_dom domain-containing protein); EVG20_g3492 (Pyrid_ox_like domain-containing protein); EVG20_g3184 (Uncharacterized protein); EVG20_g3399 (NAD(P)-bd_dom domain-containing protein); EVG20_g2999 (Uncharacterized protein); EVG20_g3322 (Cytochrome b-c1 complex subunit Rieske, mitochondrial); EVG20_g2787 (NmrA domain-containing protein); EVG20_g3053 (Cytochrome c domain-containing protein); EVG20_g2352 (CBM1 domain-containing protein); EVG20_g2887 (NADH dehydrogenase [ubiquinone] 1 alpha subcomplex subunit); EVG20_g2534 (Uncharacterized protein); EVG20_g2519 (AB hydrolase-1 domain-containing protein); EVG20_g1072 (Uncharacterized protein); EVG20_g1086 (Acyl carrier protein); EVG20_g1029 (Uncharacterized protein); EVG20_g2232 (Uncharacterized protein); EVG20_g729 (NmrA domain-containing protein); EVG20_g1627 (Uncharacterized protein); EVG20_g1595 (Uncharacterized protein); EVG20_g1264 (Cytochrome b-c1 complex subunit 7); EVG20_g1684 (Uncharacterized protein); EVG20_g1200 (Uncharacterized protein); EVG20_g167 (NAD(P)-bd_dom domain-containing protein); EVG20_g249 (Uncharacterized protein); EVG20_g209 (3Beta_HSD domain-containing protein) -> Respiratory electron transport, and Urea cycle
EVG20_g11688 (Oxidored_q6 domain-containing protein); EVG20_g11299 (NADH dehydrogenase [ubiquinone] flavoprotein 1, mitochondrial); EVG20_g10856 (Uncharacterized protein); EVG20_g10655 (Uncharacterized protein); EVG20_g10922 (NmrA domain-containing protein); EVG20_g10035 (Uncharacterized protein); EVG20_g9746 (NADH-ubiquinone oxidoreductase); EVG20_g9273 (Peptidase_M16 domain-containing protein); EVG20_g8970 (Uncharacterized protein); EVG20_g8670 (NmrA domain-containing protein); EVG20_g7773 (F-box domain-containing protein); EVG20_g7784 (Uncharacterized protein); EVG20_g7728 (Uncharacterized protein); EVG20_g7078 (Uncharacterized protein); EVG20_g6922 (Uncharacterized protein); EVG20_g6063 (NADH_4Fe-4S domain-containing protein); EVG20_g6065 (Complex1_51K domain-containing protein); EVG20_g5627 (Syntaxin-18_N domain-containing protein); EVG20_g5561 (Uncharacterized protein); EVG20_g5290 (Complex1_30kDa domain-containing protein); EVG20_g4917 (Uncharacterized protein); EVG20_g4136 (EF-hand domain-containing protein); EVG20_g4031 (Uncharacterized protein); EVG20_g3986 (F-box domain-containing protein); EVG20_g3666 (Uncharacterized protein); EVG20_g3492 (Pyrid_ox_like domain-containing protein); EVG20_g3184 (Uncharacterized protein); EVG20_g3399 (NAD(P)-bd_dom domain-containing protein); EVG20_g2999 (Uncharacterized protein); EVG20_g3322 (Cytochrome b-c1 complex subunit Rieske, mitochondrial); EVG20_g2787 (NmrA domain-containing protein); EVG20_g3053 (Cytochrome c domain-containing protein); EVG20_g2352 (CBM1 domain-containing protein); EVG20_g2887 (NADH dehydrogenase [ubiquinone] 1 alpha subcomplex subunit); EVG20_g2534 (Uncharacterized protein); EVG20_g1072 (Uncharacterized protein); EVG20_g1086 (Acyl carrier protein); EVG20_g1029 (Uncharacterized protein); EVG20_g2232 (Uncharacterized protein); EVG20_g729 (NmrA domain-containing protein); EVG20_g1627 (Uncharacterized protein); EVG20_g1595 (Uncharacterized protein); EVG20_g1264 (Cytochrome b-c1 complex subunit 7); EVG20_g1684 (Uncharacterized protein); EVG20_g1200 (Uncharacterized protein); EVG20_g249 (Uncharacterized protein); EVG20_g209 (3Beta_HSD domain-containing protein) -> Respiratory electron transport
EVG20_g11688 (Oxidored_q6 domain-containing protein); EVG20_g11299 (NADH dehydrogenase [ubiquinone] flavoprotein 1, mitochondrial); EVG20_g10856 (Uncharacterized protein); EVG20_g10655 (Uncharacterized protein); EVG20_g10035 (Uncharacterized protein); EVG20_g9746 (NADH-ubiquinone oxidoreductase); EVG20_g9273 (Peptidase_M16 domain-containing protein); EVG20_g8970 (Uncharacterized protein); EVG20_g7773 (F-box domain-containing protein); EVG20_g7784 (Uncharacterized protein); EVG20_g7728 (Uncharacterized protein); EVG20_g6922 (Uncharacterized protein); EVG20_g6063 (NADH_4Fe-4S domain-containing protein); EVG20_g6065 (Complex1_51K domain-containing protein); EVG20_g5627 (Syntaxin-18_N domain-containing protein); EVG20_g5561 (Uncharacterized protein); EVG20_g5290 (Complex1_30kDa domain-containing protein); EVG20_g4917 (Uncharacterized protein); EVG20_g4136 (EF-hand domain-containing protein); EVG20_g4031 (Uncharacterized protein); EVG20_g3986 (F-box domain-containing protein); EVG20_g3666 (Uncharacterized protein); EVG20_g3492 (Pyrid_ox_like domain-containing protein); EVG20_g3184 (Uncharacterized protein); EVG20_g3399 (NAD(P)-bd_dom domain-containing protein); EVG20_g2999 (Uncharacterized protein); EVG20_g3322 (Cytochrome b-c1 complex subunit Rieske, mitochondrial); EVG20_g3053 (Cytochrome c domain-containing protein); EVG20_g2352 (CBM1 domain-containing protein); EVG20_g2887 (NADH dehydrogenase [ubiquinone] 1 alpha subcomplex subunit); EVG20_g2534 (Uncharacterized protein); EVG20_g1072 (Uncharacterized protein); EVG20_g1086 (Acyl carrier protein); EVG20_g1029 (Uncharacterized protein); EVG20_g2232 (Uncharacterized protein); EVG20_g1627 (Uncharacterized protein); EVG20_g1595 (Uncharacterized protein); EVG20_g1264 (Cytochrome b-c1 complex subunit 7); EVG20_g1684 (Uncharacterized protein); EVG20_g1200 (Uncharacterized protein); EVG20_g249 (Uncharacterized protein); EVG20_g209 (3Beta_HSD domain-containing protein) -> Respiratory electron transport
EVG20_g11688 (Oxidored_q6 domain-containing protein); EVG20_g11299 (NADH dehydrogenase [ubiquinone] flavoprotein 1, mitochondrial); EVG20_g10856 (Uncharacterized protein); EVG20_g10655 (Uncharacterized protein); EVG20_g9746 (NADH-ubiquinone oxidoreductase); EVG20_g8970 (Uncharacterized protein); EVG20_g7784 (Uncharacterized protein); EVG20_g6922 (Uncharacterized protein); EVG20_g6065 (Complex1_51K domain-containing protein); EVG20_g5627 (Syntaxin-18_N domain-containing protein); EVG20_g5290 (Complex1_30kDa domain-containing protein); EVG20_g4136 (EF-hand domain-containing protein); EVG20_g4031 (Uncharacterized protein); EVG20_g3986 (F-box domain-containing protein); EVG20_g3492 (Pyrid_ox_like domain-containing protein); EVG20_g3399 (NAD(P)-bd_dom domain-containing protein); EVG20_g2352 (CBM1 domain-containing protein); EVG20_g2887 (NADH dehydrogenase [ubiquinone] 1 alpha subcomplex subunit); EVG20_g1072 (Uncharacterized protein); EVG20_g1086 (Acyl carrier protein); EVG20_g1029 (Uncharacterized protein); EVG20_g2232 (Uncharacterized protein); EVG20_g1627 (Uncharacterized protein); EVG20_g1595 (Uncharacterized protein); EVG20_g1200 (Uncharacterized protein) -> Complex I biogenesis
EVG20_g11688 (Oxidored_q6 domain-containing protein); EVG20_g11299 (NADH dehydrogenase [ubiquinone] flavoprotein 1, mitochondrial); EVG20_g10655 (Uncharacterized protein); EVG20_g9746 (NADH-ubiquinone oxidoreductase); EVG20_g8970 (Uncharacterized protein); EVG20_g7784 (Uncharacterized protein); EVG20_g6922 (Uncharacterized protein); EVG20_g5627 (Syntaxin-18_N domain-containing protein); EVG20_g5290 (Complex1_30kDa domain-containing protein); EVG20_g4031 (Uncharacterized protein); EVG20_g3492 (Pyrid_ox_like domain-containing protein); EVG20_g3399 (NAD(P)-bd_dom domain-containing protein); EVG20_g2352 (CBM1 domain-containing protein); EVG20_g2887 (NADH dehydrogenase [ubiquinone] 1 alpha subcomplex subunit); EVG20_g1072 (Uncharacterized protein); EVG20_g1086 (Acyl carrier protein); EVG20_g1029 (Uncharacterized protein); EVG20_g2232 (Uncharacterized protein); EVG20_g1627 (Uncharacterized protein); EVG20_g1200 (Uncharacterized protein) -> Complex I biogenesis
EVG20_g10655 (Uncharacterized protein); EVG20_g9746 (NADH-ubiquinone oxidoreductase); EVG20_g8970 (Uncharacterized protein); EVG20_g7784 (Uncharacterized protein); EVG20_g6922 (Uncharacterized protein); EVG20_g5627 (Syntaxin-18_N domain-containing protein); EVG20_g5290 (Complex1_30kDa domain-containing protein); EVG20_g4031 (Uncharacterized protein); EVG20_g2352 (CBM1 domain-containing protein); EVG20_g2887 (NADH dehydrogenase [ubiquinone] 1 alpha subcomplex subunit); EVG20_g1072 (Uncharacterized protein); EVG20_g1086 (Acyl carrier protein); EVG20_g1029 (Uncharacterized protein); EVG20_g2232 (Uncharacterized protein); EVG20_g1200 (Uncharacterized protein) -> NADH dehydrogenase complex
EVG20_g8970 (Uncharacterized protein); EVG20_g7784 (Uncharacterized protein); EVG20_g6922 (Uncharacterized protein); EVG20_g5627 (Syntaxin-18_N domain-containing protein); EVG20_g5290 (Complex1_30kDa domain-containing protein); EVG20_g4031 (Uncharacterized protein); EVG20_g2887 (NADH dehydrogenase [ubiquinone] 1 alpha subcomplex subunit); EVG20_g1029 (Uncharacterized protein); EVG20_g2232 (Uncharacterized protein) -> NADH dehydrogenase complex
EVG20_g10035 (Uncharacterized protein); EVG20_g9273 (Peptidase_M16 domain-containing protein); EVG20_g7773 (F-box domain-containing protein); EVG20_g7728 (Uncharacterized protein); EVG20_g5561 (Uncharacterized protein); EVG20_g4917 (Uncharacterized protein); EVG20_g3666 (Uncharacterized protein); EVG20_g3184 (Uncharacterized protein); EVG20_g3322 (Cytochrome b-c1 complex subunit Rieske, mitochondrial); EVG20_g3053 (Cytochrome c domain-containing protein); EVG20_g2534 (Uncharacterized protein); EVG20_g1264 (Cytochrome b-c1 complex subunit 7); EVG20_g249 (Uncharacterized protein) -> Cytochrome complex
EVG20_g9273 (Peptidase_M16 domain-containing protein); EVG20_g7773 (F-box domain-containing protein); EVG20_g7728 (Uncharacterized protein); EVG20_g4917 (Uncharacterized protein); EVG20_g3666 (Uncharacterized protein); EVG20_g3322 (Cytochrome b-c1 complex subunit Rieske, mitochondrial); EVG20_g3053 (Cytochrome c domain-containing protein); EVG20_g1264 (Cytochrome b-c1 complex subunit 7) -> Respiratory chain complex III
EVG20_g9744 (Uncharacterized protein); EVG20_g8241 (Uncharacterized protein); EVG20_g5768 (Uncharacterized protein); EVG20_g3816 (Uncharacterized protein); EVG20_g2125 (Uncharacterized protein) -> Mixed, incl. Domain of unknown function DUF1793, and Acyl chain remodeling of DAG and TAG
EVG20_g11153 (Protein arginine methyltransferase NDUFAF7); EVG20_g9748 (Uncharacterized protein); EVG20_g8784 (CIA30 domain-containing protein); EVG20_g3301 (Uncharacterized protein); EVG20_g1844 (Cytochrome b5 heme-binding domain-containing protein); EVG20_g1587 (Uncharacterized protein) -> NADH dehydrogenase complex assembly
EVG20_g10454 (MFS domain-containing protein); EVG20_g9227 (MFS domain-containing protein); EVG20_g8291 (MFS domain-containing protein); EVG20_g2556 (Zn(2)-C6 fungal-type domain-containing protein); EVG20_g1040 (MFS domain-containing protein) -> Sugar/inositol transporter
EVG20_g11256 (MFS domain-containing protein); EVG20_g7897 (Abhydrolase_3 domain-containing protein); EVG20_g5772 (MFS domain-containing protein); EVG20_g4688 (Uncharacterized protein); EVG20_g4562 (MFS domain-containing protein); EVG20_g4264 (MFS domain-containing protein); EVG20_g3794 (MFS domain-containing protein); EVG20_g3521 (MFS domain-containing protein); EVG20_g3344 (MFS domain-containing protein); EVG20_g2549 (MFS domain-containing protein); EVG20_g2274 (MFS domain-containing protein) -> Major facilitator, sugar transporter-like
EVG20_g11256 (MFS domain-containing protein); EVG20_g4264 (MFS domain-containing protein); EVG20_g3794 (MFS domain-containing protein); EVG20_g3344 (MFS domain-containing protein); EVG20_g2549 (MFS domain-containing protein) -> Major facilitator, sugar transporter-like
EVG20_g7897 (Abhydrolase_3 domain-containing protein); EVG20_g5772 (MFS domain-containing protein); EVG20_g4688 (Uncharacterized protein); EVG20_g3521 (MFS domain-containing protein); EVG20_g2274 (MFS domain-containing protein) -> ATPase inhibitor activity, and Sugar/inositol transporter
EVG20_g8862 (MFS domain-containing protein); EVG20_g8598 (Uncharacterized protein); EVG20_g6946 (MFS domain-containing protein); EVG20_g5658 (MFS domain-containing protein); EVG20_g4629 (MFS domain-containing protein); EVG20_g3333 (MFS domain-containing protein); EVG20_g2917 (MFS domain-containing protein); EVG20_g1467 (MFS domain-containing protein); EVG20_g450 (Uncharacterized protein); EVG20_g1500 (MFS domain-containing protein); EVG20_g528 (MFS domain-containing protein); EVG20_g160 (MFS domain-containing protein); EVG20_g67 (MFS domain-containing protein) -> Sphingolipid de novo biosynthesis, and Citrate cycle (TCA cycle)
EVG20_g6946 (MFS domain-containing protein); EVG20_g5658 (MFS domain-containing protein); EVG20_g3333 (MFS domain-containing protein); EVG20_g1467 (MFS domain-containing protein); EVG20_g1500 (MFS domain-containing protein); EVG20_g528 (MFS domain-containing protein); EVG20_g67 (MFS domain-containing protein) -> Sphingolipid de novo biosynthesis
EVG20_g11282 (MFS domain-containing protein); EVG20_g8062 (MFS domain-containing protein); EVG20_g7308 (MFS domain-containing protein); EVG20_g5890 (MFS domain-containing protein); EVG20_g3971 (MFS domain-containing protein) -> Fungal trichothecene efflux pump (TRI12), and Biosynthesis of unsaturated fatty acids
EVG20_g11422 (Glyco_18 domain-containing protein); EVG20_g11662 (Uncharacterized protein); EVG20_g11028 (Uncharacterized protein); EVG20_g10752 (DLH domain-containing protein); EVG20_g10869 (Glyco_hydro_18 domain-containing protein); EVG20_g11163 (Uncharacterized protein); EVG20_g10066 (Uncharacterized protein); EVG20_g9938 (DLH domain-containing protein); EVG20_g9875 (Uncharacterized protein); EVG20_g9209 (Uncharacterized protein); EVG20_g9469 (Glyco_hydro_18 domain-containing protein); EVG20_g8997 (Uncharacterized protein); EVG20_g8837 (Glyco_18 domain-containing protein); EVG20_g8822 (DLH domain-containing protein); EVG20_g8362 (Uncharacterized protein); EVG20_g7927 (Uncharacterized protein); EVG20_g7646 (Uncharacterized protein); EVG20_g7346 (Uncharacterized protein); EVG20_g7190 (Uncharacterized protein); EVG20_g6926 (Glyco_hydro_18 domain-containing protein); EVG20_g6205 (DLH domain-containing protein); EVG20_g6288 (Uncharacterized protein); EVG20_g6089 (Uncharacterized protein); EVG20_g5980 (Uncharacterized protein); EVG20_g5758 (Uncharacterized protein); EVG20_g5654 (Uncharacterized protein); EVG20_g5575 (Protein kinase domain-containing protein); EVG20_g4664 (Chitin-binding type-3 domain-containing protein); EVG20_g4595 (Uncharacterized protein); EVG20_g5281 (Uncharacterized protein); EVG20_g4596 (Glyco_hydro_18 domain-containing protein); EVG20_g4146 (Uncharacterized protein); EVG20_g4182 (DLH domain-containing protein); EVG20_g4839 (Glyco_18 domain-containing protein); EVG20_g4659 (Glyco_18 domain-containing protein); EVG20_g4028 (NmrA domain-containing protein); EVG20_g3819 (Glyco_18 domain-containing protein); EVG20_g3415 (Glyco_hydro_18 domain-containing protein); EVG20_g3668 (Uncharacterized protein); EVG20_g3749 (Uncharacterized protein); EVG20_g2469 (Phospholipid scramblase); EVG20_g2554 (DLH domain-containing protein); EVG20_g1816 (Chitin-binding type-3 domain-containing protein); EVG20_g1373 (Glyco_18 domain-containing protein); EVG20_g2467 (zf-Mss51 domain-containing protein); EVG20_g963 (Uncharacterized protein); EVG20_g1468 (Expansin-like EG45 domain-containing protein); EVG20_g736 (Uncharacterized protein); EVG20_g1258 (Uncharacterized protein); EVG20_g1397 (Uncharacterized protein); EVG20_g374 (Protein kinase domain-containing protein); EVG20_g927 (Uncharacterized protein); EVG20_g1065 (DLH domain-containing protein); EVG20_g492 (Uncharacterized protein); EVG20_g215 (Uncharacterized protein); EVG20_g11 (HIG1 domain-containing protein) -> Mixed, incl. Chitin catabolic process, and Dienelactone hydrolase
EVG20_g11662 (Uncharacterized protein); EVG20_g11028 (Uncharacterized protein); EVG20_g10752 (DLH domain-containing protein); EVG20_g10869 (Glyco_hydro_18 domain-containing protein); EVG20_g11163 (Uncharacterized protein); EVG20_g10066 (Uncharacterized protein); EVG20_g9938 (DLH domain-containing protein); EVG20_g9875 (Uncharacterized protein); EVG20_g9209 (Uncharacterized protein); EVG20_g8997 (Uncharacterized protein); EVG20_g8822 (DLH domain-containing protein); EVG20_g8362 (Uncharacterized protein); EVG20_g7927 (Uncharacterized protein); EVG20_g7646 (Uncharacterized protein); EVG20_g7346 (Uncharacterized protein); EVG20_g6205 (DLH domain-containing protein); EVG20_g6288 (Uncharacterized protein); EVG20_g6089 (Uncharacterized protein); EVG20_g5980 (Uncharacterized protein); EVG20_g5758 (Uncharacterized protein); EVG20_g5575 (Protein kinase domain-containing protein); EVG20_g5281 (Uncharacterized protein); EVG20_g4146 (Uncharacterized protein); EVG20_g4182 (DLH domain-containing protein); EVG20_g4028 (NmrA domain-containing protein); EVG20_g3668 (Uncharacterized protein); EVG20_g2469 (Phospholipid scramblase); EVG20_g2554 (DLH domain-containing protein); EVG20_g2467 (zf-Mss51 domain-containing protein); EVG20_g963 (Uncharacterized protein); EVG20_g1468 (Expansin-like EG45 domain-containing protein); EVG20_g1258 (Uncharacterized protein); EVG20_g1397 (Uncharacterized protein); EVG20_g374 (Protein kinase domain-containing protein); EVG20_g927 (Uncharacterized protein); EVG20_g1065 (DLH domain-containing protein); EVG20_g492 (Uncharacterized protein); EVG20_g215 (Uncharacterized protein); EVG20_g11 (HIG1 domain-containing protein) -> Mixed, incl. Dienelactone hydrolase, and Respiratory chain complex IV assembly
EVG20_g11662 (Uncharacterized protein); EVG20_g11028 (Uncharacterized protein); EVG20_g10869 (Glyco_hydro_18 domain-containing protein); EVG20_g10066 (Uncharacterized protein); EVG20_g9209 (Uncharacterized protein); EVG20_g8997 (Uncharacterized protein); EVG20_g8362 (Uncharacterized protein); EVG20_g7927 (Uncharacterized protein); EVG20_g7646 (Uncharacterized protein); EVG20_g7346 (Uncharacterized protein); EVG20_g5980 (Uncharacterized protein); EVG20_g5575 (Protein kinase domain-containing protein); EVG20_g4146 (Uncharacterized protein); EVG20_g4028 (NmrA domain-containing protein); EVG20_g3668 (Uncharacterized protein); EVG20_g2469 (Phospholipid scramblase); EVG20_g2467 (zf-Mss51 domain-containing protein); EVG20_g963 (Uncharacterized protein); EVG20_g1258 (Uncharacterized protein); EVG20_g1397 (Uncharacterized protein); EVG20_g927 (Uncharacterized protein); EVG20_g492 (Uncharacterized protein); EVG20_g215 (Uncharacterized protein); EVG20_g11 (HIG1 domain-containing protein) -> Mixed, incl. Respiratory chain complex IV assembly, and LysM domain
EVG20_g10066 (Uncharacterized protein); EVG20_g8997 (Uncharacterized protein); EVG20_g7646 (Uncharacterized protein); EVG20_g5980 (Uncharacterized protein); EVG20_g4028 (NmrA domain-containing protein); EVG20_g2469 (Phospholipid scramblase); EVG20_g2467 (zf-Mss51 domain-containing protein); EVG20_g963 (Uncharacterized protein); EVG20_g1258 (Uncharacterized protein); EVG20_g927 (Uncharacterized protein); EVG20_g492 (Uncharacterized protein); EVG20_g215 (Uncharacterized protein) -> Mixed, incl. Respiratory chain complex IV assembly, and Surfeit locus 1/4
EVG20_g10066 (Uncharacterized protein); EVG20_g5980 (Uncharacterized protein); EVG20_g4028 (NmrA domain-containing protein); EVG20_g963 (Uncharacterized protein); EVG20_g927 (Uncharacterized protein) -> Mixed, incl. Heme a metabolic process, and Copper chaperone activity
EVG20_g11662 (Uncharacterized protein); EVG20_g9209 (Uncharacterized protein); EVG20_g8362 (Uncharacterized protein); EVG20_g7927 (Uncharacterized protein); EVG20_g11 (HIG1 domain-containing protein) -> LysM domain, and Hypoxia induced protein conserved region
EVG20_g9938 (DLH domain-containing protein); EVG20_g8822 (DLH domain-containing protein); EVG20_g6205 (DLH domain-containing protein); EVG20_g6288 (Uncharacterized protein); EVG20_g6089 (Uncharacterized protein); EVG20_g5281 (Uncharacterized protein); EVG20_g4182 (DLH domain-containing protein); EVG20_g2554 (DLH domain-containing protein); EVG20_g1468 (Expansin-like EG45 domain-containing protein); EVG20_g374 (Protein kinase domain-containing protein); EVG20_g1065 (DLH domain-containing protein) -> Dienelactone hydrolase, and Expansin/pollen allergen, DPBB domain
EVG20_g6205 (DLH domain-containing protein); EVG20_g6288 (Uncharacterized protein); EVG20_g4182 (DLH domain-containing protein); EVG20_g374 (Protein kinase domain-containing protein); EVG20_g1065 (DLH domain-containing protein) -> Dienelactone hydrolase
EVG20_g11422 (Glyco_18 domain-containing protein); EVG20_g9469 (Glyco_hydro_18 domain-containing protein); EVG20_g8837 (Glyco_18 domain-containing protein); EVG20_g6926 (Glyco_hydro_18 domain-containing protein); EVG20_g5654 (Uncharacterized protein); EVG20_g4664 (Chitin-binding type-3 domain-containing protein); EVG20_g4595 (Uncharacterized protein); EVG20_g4596 (Glyco_hydro_18 domain-containing protein); EVG20_g4839 (Glyco_18 domain-containing protein); EVG20_g4659 (Glyco_18 domain-containing protein); EVG20_g3819 (Glyco_18 domain-containing protein); EVG20_g3749 (Uncharacterized protein); EVG20_g1816 (Chitin-binding type-3 domain-containing protein); EVG20_g1373 (Glyco_18 domain-containing protein); EVG20_g736 (Uncharacterized protein) -> Chitin binding
EVG20_g11422 (Glyco_18 domain-containing protein); EVG20_g8837 (Glyco_18 domain-containing protein); EVG20_g5654 (Uncharacterized protein); EVG20_g4664 (Chitin-binding type-3 domain-containing protein); EVG20_g4839 (Glyco_18 domain-containing protein); EVG20_g4659 (Glyco_18 domain-containing protein); EVG20_g3819 (Glyco_18 domain-containing protein); EVG20_g3749 (Uncharacterized protein); EVG20_g1816 (Chitin-binding type-3 domain-containing protein); EVG20_g1373 (Glyco_18 domain-containing protein) -> Glyco_18, and Chitin-binding domain type 3
EVG20_g8837 (Glyco_18 domain-containing protein); EVG20_g4839 (Glyco_18 domain-containing protein); EVG20_g3819 (Glyco_18 domain-containing protein); EVG20_g3749 (Uncharacterized protein); EVG20_g1373 (Glyco_18 domain-containing protein) -> Glyco_18
EVG20_g8274 (Uds1 domain-containing protein); EVG20_g7479 (Uncharacterized protein); EVG20_g7478 (Uncharacterized protein); EVG20_g7480 (Uncharacterized protein); EVG20_g6897 (Uncharacterized protein); EVG20_g6593 (Uncharacterized protein); MED11 (Mediator of RNA polymerase II transcription subunit 11) -> Mixed, incl. Cell septum assembly, and Activator
EVG20_g11135 (t-SNARE coiled-coil homology domain-containing protein); EVG20_g10904 (Uncharacterized protein); EVG20_g10116 (Uncharacterized protein); EVG20_g10583 (t-SNARE coiled-coil homology domain-containing protein); EVG20_g10506 (Uncharacterized protein); EVG20_g9779 (Uncharacterized protein); EVG20_g10336 (Uncharacterized protein); EVG20_g9262 (Cog4 domain-containing protein); EVG20_g9183 (t-SNARE coiled-coil homology domain-containing protein); EVG20_g8984 (t-SNARE coiled-coil homology domain-containing protein); EVG20_g9140 (Uncharacterized protein); EVG20_g8107 (Uncharacterized protein); EVG20_g7849 (Uncharacterized protein); EVG20_g7173 (Protein kinase domain-containing protein); EVG20_g6880 (Uncharacterized protein); EVG20_g7087 (Conserved oligomeric Golgi complex subunit 6); EVG20_g6447 (V-SNARE coiled-coil homology domain-containing protein); EVG20_g6246 (Vps54 domain-containing protein); EVG20_g6212 (Uncharacterized protein); EVG20_g5917 (V-SNARE coiled-coil homology domain-containing protein); EVG20_g5839 (Uncharacterized protein); EVG20_g5916 (Longin domain-containing protein); EVG20_g4992 (Protein transport protein BOS1); EVG20_g5576 (Protein kinase domain-containing protein); EVG20_g5369 (Uncharacterized protein); EVG20_g4348 (Dsl1_C domain-containing protein); EVG20_g3843 (Uncharacterized protein); EVG20_g3139 (Vps53_N domain-containing protein); EVG20_g3277 (Uncharacterized protein); EVG20_g2211 (t-SNARE coiled-coil homology domain-containing protein); EVG20_g2100 (Uncharacterized protein); EVG20_g2637 (t-SNARE coiled-coil homology domain-containing protein); EVG20_g1868 (RIC1 domain-containing protein); EVG20_g2465 (Uncharacterized protein); EVG20_g1620 (Uncharacterized protein); EVG20_g598 (t-SNARE coiled-coil homology domain-containing protein); EVG20_g1107 (Thioredoxin reductase); EVG20_g1551 (Sec39 domain-containing protein); EVG20_g777 (Sm domain-containing protein); EVG20_g644 (V-SNARE domain-containing protein); EVG20_g517 (AAA domain-containing protein); EVG20_g137 (Uncharacterized protein) -> Retrograde transport at the Trans-Golgi-Network, and SNARE binding
